Alanine, aspartate and glutamate metabolism - Coprococcus eutactus
KEGG pathway cev00250
Organism: Coprococcus eutactus (Prokaryotes > Bacteria > Clostridia > Coprococcus)
The steps and any description are KEGG's general ones. This genome's genes are matched to them by orthology.
Class: Metabolism > Amino acid metabolism

## Reactions
* L-Glutamate <=> Ammonia + 2-Oxoglutarate. L-Glutamate + NADP+ + H2O <=> 2-Oxoglutarate + Ammonia + NADPH + H+ (R00248, EC 1.4.1.13, 1.4.1.4). Catalysed by glutamate dehydrogenase (NADP+): gdhA (LK421_03945); glutamate synthase (NADPH) large chain: gltB (LK421_02845); glutamate synthase (NADPH) small chain: LK421_02840, gltA (LK421_03965).
* L-Glutamine + 2-Oxoglutarate => L-Glutamate. 2 L-Glutamate + NADP+ <=> L-Glutamine + 2-Oxoglutarate + NADPH + H+ (R00114, EC 1.4.1.13). Catalysed by glutamate synthase (NADPH) large chain: gltB; glutamate synthase (NADPH) small chain: LK421_02840, gltA.
* L-Glutamate => L-Glutamine. ATP + L-Glutamate + Ammonia <=> ADP + Orthophosphate + L-Glutamine (R00253, EC 6.3.1.2). Catalysed by glutamine synthetase: glnA (LK421_10830), LK421_11595.
* L-Glutamine => Ammonia + L-Glutamate. L-Glutamine + H2O <=> L-Glutamate + Ammonia (R00256, EC 6.3.5.5). Catalysed by carbamoyl-phosphate synthase large subunit: carB (LK421_13170), carB (LK421_13395); carbamoyl-phosphate synthase small subunit: LK421_13390.
* L-Glutamine => Carbamoyl phosphate. 2 ATP + L-Glutamine + HCO3- + H2O <=> 2 ADP + Orthophosphate + L-Glutamate + Carbamoyl phosphate (R00575, EC 6.3.5.5). Catalysed by carbamoyl-phosphate synthase large subunit: carB; carbamoyl-phosphate synthase small subunit: LK421_13390.
* L-Glutamine => D-Glucosamine 6-phosphate. L-Glutamine + D-Fructose 6-phosphate <=> L-Glutamate + D-Glucosamine 6-phosphate (R00768, EC 2.6.1.16). Catalysed by glutamine---fructose-6-phosphate transaminase (isomerizing): glmS (LK421_07555).
* L-Glutamine => 5-Phosphoribosylamine. 5-Phosphoribosylamine + Diphosphate + L-Glutamate <=> L-Glutamine + 5-Phospho-alpha-D-ribose 1-diphosphate + H2O (R01072, EC 2.4.2.14). Catalysed by amidophosphoribosyltransferase: purF (LK421_03120), LK421_10270.
* L-Alanine <=> Pyruvate. L-Alanine + 2-Oxoglutarate <=> Pyruvate + L-Glutamate (R00258, EC 2.6.1.2). Catalysed by alanine-synthesizing transaminase: LK421_07220.
* L-Aspartate <=> Oxaloacetate. L-Aspartate + 2-Oxoglutarate <=> Oxaloacetate + L-Glutamate (R00355, EC 2.6.1.1). Catalysed by aspartate aminotransferase: LK421_06390.
* L-Aspartate => Oxaloacetate. L-Aspartate + H2O + Oxygen <=> Oxaloacetate + Ammonia + Hydrogen peroxide (R00357, EC 1.4.3.16). Catalysed by L-aspartate oxidase: LK421_12465.
* L-Aspartate <=> L-Asparagine. ATP + L-Aspartate + L-Glutamine + H2O <=> AMP + Diphosphate + L-Asparagine + L-Glutamate (R00578, EC 6.3.5.4). Catalysed by asparagine synthase (glutamine-hydrolysing): asnB (LK421_00060).
* L-Aspartate => N6-(1,2-Dicarboxyethyl)-AMP. GTP + IMP + L-Aspartate <=> GDP + Orthophosphate + N6-(1,2-Dicarboxyethyl)-AMP (R01135, EC 6.3.4.4). Catalysed by adenylosuccinate synthase: LK421_03040.
* N6-(1,2-Dicarboxyethyl)-AMP => Fumarate. N6-(1,2-Dicarboxyethyl)-AMP <=> Fumarate + AMP (R01083, EC 4.3.2.2). Catalysed by adenylosuccinate lyase: purB (LK421_03115).
* L-Aspartate => N-Carbamoyl-L-aspartate. Carbamoyl phosphate + L-Aspartate <=> Orthophosphate + N-Carbamoyl-L-aspartate (R01397, EC 2.1.3.2). Catalysed by aspartate carbamoyltransferase catalytic subunit: pyrB (LK421_07525); aspartate carbamoyltransferase regulatory subunit: LK421_07520.
* L-Aspartate => N-(L-Arginino)succinate. ATP + L-Citrulline + L-Aspartate <=> AMP + Diphosphate + N-(L-Arginino)succinate (R01954, EC 6.3.4.5). Catalysed by argininosuccinate synthase: LK421_02585.
* N-(L-Arginino)succinate => Fumarate. N-(L-Arginino)succinate <=> Fumarate + L-Arginine (R01086, EC 4.3.2.1). Catalysed by argininosuccinate lyase: argH (LK421_13275).
